Organism: Pseudofrankia inefficax. Proteins placed by automatic annotation (unreviewed entries).

Member: phosphatidylglycerol--prolipoprotein diacylglyceryl transferase (EC 2.5.1.145). Genes: lgt (FraEuI1c_4969, E3J308)
  L-cysteinyl-[prolipoprotein] + a 1,2-diacyl-sn-glycero-3-phospho-(1'-sn-glycerol) = an S-1,2-diacyl-sn-glyceryl-L-cysteinyl-[prolipoprotein] + sn-glycerol 1-phosphate + H(+) [RHEA:56712]

Pathway: lipoprotein biosynthesis (diacylglyceryl transfer) (protein modification) in Pseudofrankia inefficax.
